# RNA biosynthesis > RNA polymerase II-dependent transcription > transcription elongation > SPT4-SPT5 transcription elongation complex

Organism: Oryza sativa ssp. japonica
Source: MapMan bin assignment (PLAZA 5.0)

RNA biosynthesis > RNA polymerase II-dependent transcription > transcription elongation > SPT4-SPT5 transcription elongation complex > component SPT4 (1):
LOC4343956

Identifier: 15.3.5.3
Parent bin: RNA biosynthesis > RNA polymerase II-dependent transcription > transcription elongation
Child terms with annotated genes: RNA biosynthesis > RNA polymerase II-dependent transcription > transcription elongation > SPT4-SPT5 transcription elongation complex > component SPT4 (1)
